# Cellular respiration > oxidative phosphorylation > cytochrome c oxidase complex > core components

Organism: Dioscorea dumetorum
Source: MapMan bin assignment (PLAZA 5.0)

Cellular respiration > oxidative phosphorylation > cytochrome c oxidase complex > core components > component COX1 (2):
DDU608G0023, DDU608G0031

Cellular respiration > oxidative phosphorylation > cytochrome c oxidase complex > core components > component COX5b (3):
DDU127G0012, DDU130G0006, DDU556G0230

Cellular respiration > oxidative phosphorylation > cytochrome c oxidase complex > core components > component COX5c (3):
- DDU479G0265
- DDU058G0025
- DDU524G0505

Cellular respiration > oxidative phosphorylation > cytochrome c oxidase complex > core components > component COX6a (3):
- DDU693G0286
- DDU763G0014
- DDU764G0002

Cellular respiration > oxidative phosphorylation > cytochrome c oxidase complex > core components > component COX6b (3):
- DDU440G0196
- DDU845G0016
- DDU506G0128

Identifier: 2.4.5.1
Parent bin: Cellular respiration > oxidative phosphorylation > cytochrome c oxidase complex
Child terms with annotated genes: Cellular respiration > oxidative phosphorylation > cytochrome c oxidase complex > core components > component COX1 (2); Cellular respiration > oxidative phosphorylation > cytochrome c oxidase complex > core components > component COX5b (3); Cellular respiration > oxidative phosphorylation > cytochrome c oxidase complex > core components > component COX5c (3); Cellular respiration > oxidative phosphorylation > cytochrome c oxidase complex > core components > component COX6a (3); Cellular respiration > oxidative phosphorylation > cytochrome c oxidase complex > core components > component COX6b (3)
